Lipid metabolism > glycerolipid metabolism > glycerolipid degradation > triacylglycerol lipase activities > diacyl-/triacylglycerol lipase activities > lipase (ATGL)
Marchantia polymorpha, MapMan bin assignment (MapMan store resource 538)

Identifier: 5.2.10.1.2.4
Parent bin: Lipid metabolism > glycerolipid metabolism > glycerolipid degradation > triacylglycerol lipase activities > diacyl-/triacylglycerol lipase activities

Genes assigned to this bin (1):
- mapoly0101s0012
